One subsystem of 1891644.4 (emmamglass/ProbioticsAndWomensHealth), a genome-scale metabolic model of Epidermidibacterium keratini: 3 reactions and 1 gene.
The model file names no subsystems; reactions are grouped by the subsystem or pathway that their identifiers have in BiGG, VMH, KEGG or MetaCyc, so a group may be only a fragment of its pathway.

1. rxn04323, EC 1.14.13.185
   YC-17 + NADPH + O2 + H+ → Neomethymycin + H2O + NADP  (cytosol)
   Genes: ag:AAC68886

2. rxn04324
   NADPH + O2 + H+ + YC-17 → Methymycin + H2O + NADP  (cytosol)
   Genes: ag:AAC68886

3. rxn04325
   Narbomycin + NADPH + O2 + H+ → Pikromycin + H2O + NADP  (cytosol)
   Genes: ag:AAC68886

Subsystem: Biosynthesis of 12-, 14- and 16-membered macrolides